Roseitalea-porphyridii (paromita98/RECONSTRUCTION-OF-GENOME-SCALE-METABOLIC-MODEL): L-valine degradation II
Organism: Roseitalea porphyridii
21 reactions and 3 genes.

1. Ethanol:NAD+ oxidoreductase, EC 1.1.1.1
   NAD + Ethanol <=> H+ + NADH + Acetaldehyde  (cytosol)
   Genes: NZ_CP036532_1_1157772_1158878
   KEGG R00754; MetaNetX MNXR95725

2. Glycerol:NAD+ oxidoreductase, EC 1.1.1.1
   NAD + Glycerol <=> H+ + NADH + D-Glyceraldehyde  (cytosol)
   Genes: NZ_CP036532_1_1157772_1158878
   KEGG R01036; MetaNetX MNXR95709

3. L-Leucine:2-oxoglutarate aminotransferase, EC 2.6.1.42
   2-Oxoglutarate + L-Leucine <=> L-Glutamate + 4MOP  (cytosol)
   Genes: NZ_CP036532_1_2808975_2808109
   KEGG R01090; MetaNetX MNXR96229

4. L-Valine:2-oxoglutarate aminotransferase, EC 2.6.1.42
   2-Oxoglutarate + L-Valine <=> L-Glutamate + 3-Methyl-2-oxobutanoate  (cytosol)
   Genes: NZ_CP036532_1_2808975_2808109
   KEGG R01214; MetaNetX MNXR96230

5. L-Isoleucine:2-oxoglutarate aminotransferase, EC 2.6.1.42
   2-Oxoglutarate + L-Isoleucine <=> L-Glutamate + 3MOP  (cytosol)
   Genes: NZ_CP036532_1_2808975_2808109
   KEGG R02199; MetaNetX MNXR96228

6. (3S)-3-Methyl-2-oxopentanoate carboxy-lyase, EC 4.1.1.72
   H+ + 3MOP => CO2 + 2-Methylbutanal  (cytosol)
   KEGG R03894; MetaNetX MNXR94925

7. Retinol:NAD+ oxidoreductase, EC 1.1.1.105
   NAD + Retinol <=> H+ + NADH + Retinal  (cytosol)
   Genes: NZ_CP036532_1_1157772_1158878 or NZ_CP036532_1_3197642_3196818
   KEGG R02124; MetaNetX MNXR103439

8. Propane-1,3-diol:NAD+ 1-oxidoreductase, EC 1.1.1.1
   H+ + NADH + Propanal <=> NAD + Optal  (cytosol)
   Genes: NZ_CP036532_1_1157772_1158878
   KEGG R02377; MetaNetX MNXR95727

9. Phenylethylalcohol:NAD+ oxidoreductase, EC 1.1.1.1
   NAD + 2-phenylethanol <=> H+ + NADH + alpha-Tolualdehyde  (cytosol)
   Genes: NZ_CP036532_1_1157772_1158878
   KEGG R02611; MetaNetX MNXR95722

10. 4-Hydroxyphenylethanol:NAD+ oxidoreductase, EC 1.1.1.1
   NAD + Tyrosol <=> H+ + NADH + 4-Hydroxyphenylacetaldehyde  (cytosol)
   Genes: NZ_CP036532_1_1157772_1158878
   KEGG R04304; MetaNetX MNXR108795

11. rxn03282, EC 1.1.1.1
   NAD + 5beta-Cholestane-3alpha,7alpha,26-triol <=> H+ + NADH + 3alpha,7alpha-Dihydroxy-5beta-cholestan-26-al  (cytosol)
   Genes: NZ_CP036532_1_1157772_1158878
   KEGG R04805; MetaNetX MNXR109129

12. 3,4-Dihydroxyphenylethyleneglycol:NAD+ oxidoreductase, EC 1.1.1.1
   NAD + 3,4-Dihydroxyphenylethyleneglycol <=> H+ + NADH + 3,4-Dihydroxymandelaldehyde  (cytosol)
   Genes: NZ_CP036532_1_1157772_1158878
   KEGG R04880; MetaNetX MNXR94833

13. 3-Methylbutanol:NAD(P) oxidoreductase, EC 1.1.1.1
   NAD + Isoamyl alcohol <=> H+ + NADH + 3-Methylbutanal  (cytosol)
   Genes: NZ_CP036532_1_1157772_1158878
   MetaNetX MNXR95720

14. 1-hydroxymethylnaphthalene:NAD+ oxidoreductase, EC 1.1.1.1
   NAD + 1-Naphthalenemethanol <=> H+ + NADH + 1-Naphthaldehyde  (cytosol)
   Genes: NZ_CP036532_1_1157772_1158878
   KEGG R06917; MetaNetX MNXR110642

15. (2-naphthyl)methanol:NAD+ oxidoreductase, EC 1.1.1.1
   NAD + (2-Naphthyl)methanol <=> H+ + NADH + 2-Naphthaldehyde  (cytosol)
   Genes: NZ_CP036532_1_1157772_1158878
   KEGG R06927; MetaNetX MNXR110652

16. Trichloroethanol:NAD+ oxidoreductase, EC 1.1.1.1
   H+ + NADH + Chloral hydrate => H2O + NAD + Trichloroethanol  (cytosol)
   Genes: NZ_CP036532_1_1157772_1158878
   KEGG R07105; MetaNetX MNXR110813

17. alcophosphamide:NAD+ oxidoreductase, EC 1.1.1.1
   H+ + NADH + Aldophosphamide <=> NAD + Alcophosphamide  (cytosol)
   Genes: NZ_CP036532_1_1157772_1158878
   KEGG R08281; MetaNetX MNXR111836

18. 2-phenyl-1,3-propanediol monocarbamate:NAD+ oxidoreductase, EC 1.1.1.1
   NAD + 2-Phenyl-1,3-propanediol monocarbamate <=> H+ + NADH + 3-Carbamoyl-2-phenylpropionaldehyde  (cytosol)
   Genes: NZ_CP036532_1_1157772_1158878
   KEGG R08306; MetaNetX MNXR111858

19. 4-hydroxy-5-phenyltetrahydro-1,3-oxazin-2-one:NAD+ oxidoreductase, EC 1.1.1.1
   NAD + 4-Hydroxy-5-phenyltetrahydro-1,3-oxazin-2-one <=> H+ + NADH + 5-Phenyl-1,3-oxazinane-2,4-dione  (cytosol)
   Genes: NZ_CP036532_1_1157772_1158878
   KEGG R08310; MetaNetX MNXR111862

20. trans-3-Chloro-2-propene-1-ol:NAD+ oxidoreductase, EC 1.1.1.1
   NAD + trans-3-Chloro-2-propene-1-ol <=> H+ + NADH + 3-Chloroallyl aldehyde  (cytosol)
   Genes: NZ_CP036532_1_1157772_1158878
   KEGG R05233; MetaNetX MNXR109409

21. cis-3-Chloro-2-propene-1-ol:NAD+ oxidoreductase, EC 1.1.1.1
   NAD + cis-3-Chloro-2-propene-1-ol <=> H+ + NADH + cis-3-Chloroallyl aldehyde  (cytosol)
   Genes: NZ_CP036532_1_1157772_1158878
   KEGG R05234; MetaNetX MNXR109410

Genes: NZ_CP036532_1_1157772_1158878, NZ_CP036532_1_2808975_2808109, NZ_CP036532_1_3197642_3196818